Sulfate assimilation in Xenopus tropicalis

Class: Sulfur metabolism. Proteins placed by automatic annotation (unreviewed entries).

Other members. Genes: papss1 (Q6DIN0), papss2 (A0A6I8SCJ2)
